Organism: Phyllostomus discolor. Proteins placed by automatic annotation (unreviewed entries).

Member: aldose 1-epimerase (EC 5.1.3.3). Genes: GALM (A0A6J2LX22)
  alpha-D-glucose = beta-D-glucose [RHEA:10264]
  alpha-D-galactose = beta-D-galactose [RHEA:28675]
Member: UDP-glucose--hexose-1-phosphate uridylyltransferase (EC 2.7.7.12). Genes: GALT (A0A6J2LKT0)
  alpha-D-galactose 1-phosphate + UDP-alpha-D-glucose = alpha-D-glucose 1-phosphate + UDP-alpha-D-galactose [RHEA:13989]
Member: UDP-glucose 4-epimerase (EC 5.1.3.2); UDP-N-acetylglucosamine 4-epimerase (EC 5.1.3.7). Genes: GALE (A0A6J2LPE2)
  UDP-alpha-D-glucose = UDP-alpha-D-galactose [RHEA:22168]
  UDP-N-acetyl-alpha-D-glucosamine = UDP-N-acetyl-alpha-D-galactosamine [RHEA:20517]

Pathway: galactose metabolism (carbohydrate metabolism) in Phyllostomus discolor.
